Phosphatidylcholine biosynthesis in Botrytis cinerea B05.10

Class: Phospholipid metabolism. Proteins placed by automatic annotation (unreviewed entries).

Member: phosphatidyl-N-methylethanolamine N-methyltransferase (EC 2.1.1.71). Genes: Bcopi3 (BCIN_11g00500, A0A384JWH7)
  a 1,2-diacyl-sn-glycero-3-phospho-N,N-dimethylethanolamine + S-adenosyl-L-methionine = a 1,2-diacyl-sn-glycero-3-phosphocholine + S-adenosyl-L-homocysteine + H(+) [RHEA:32739]
  a 1,2-diacyl-sn-glycero-3-phospho-N-methylethanolamine + S-adenosyl-L-methionine = a 1,2-diacyl-sn-glycero-3-phospho-N,N-dimethylethanolamine + S-adenosyl-L-homocysteine + H(+) [RHEA:32735]
